Quinolate metabolism in Loxodonta africana

Class: Secondary metabolite metabolism. Proteins placed by automatic annotation (unreviewed entries).

Member: aminocarboxymuconate-semialdehyde decarboxylase (EC 4.1.1.45). Genes: ACMSD (G3T117)
  (2Z,4Z)-2-amino-3-carboxymuconate 6-semialdehyde + H(+) = 2-aminomuconate 6-semialdehyde + CO2 [RHEA:16557]
